Organism: Solanum melongena
Source: EggplantCyc enzyme list, placed on PMN pathways by enzyme name (computationally predicted pathway/genome database)

Steps:
1. H2O + β-D-fructose 2,6-bisphosphate => phosphate + β-D-fructofuranose 6-phosphate (EC 3.1.3.46)
   enzyme: fructose-2,6-bisphosphatase, encoded by SME2.5_00183.1_G00018.1, SME2.5_00371.1_G00009.1, SME2.5_01622.1_G00002.1
   follows step 2
2. β-D-fructofuranose 6-phosphate + ATP => H+ + β-D-fructose 2,6-bisphosphate + ADP (EC 2.7.1.105)
   enzyme: fructose-6P, 2 kinase, encoded by SME2.5_00183.1_G00018.1, SME2.5_00371.1_G00009.1, SME2.5_01622.1_G00002.1

Genes (3): SME2.5_00183.1_G00018.1, SME2.5_00371.1_G00009.1, SME2.5_01622.1_G00002.1

Pathway name: fructose 2,6-bisphosphate biosynthesis

Identifier: PWY66-423
Pathway class: Metabolic Regulator Biosynthesis
Evidence in the reference record: computational

Summary (from the reference record of this pathway):
General Background Fructose-2,6-bisphosphate is a potent allosteric regulator with dual simultaneous functions. It is an activator of phosphofructokinase and an inhibitor of fructose-1,6-bisphosphatase, the key rate-limiting enzymes of glycolysis and gluconeogenesis, respectively [PMID 1657152, 8393580, 7574501]. In plants β-D-fructose 2,6-bisphosphate is a key regulator of primary carbohydrate metabolism in photosynthetic tissues [PMID 10899575]. An increased concentration of intracellular β-D-fructose 2,6-bisphosphate increases glycolytic flux, while at low concentrations of the metabolite, there is a net increase in gluconeogenic flux [PMID 12379646]. The metabolic role of β-D-fructose 2,6-bisphosphate has great potential for therapeutic intervention in type II diabetes [PMID 11165514]. About this Pathway Mammals and plants have bifunctional 6-phosphofructo-2-kinase/fructose-2,6-bisphosphatases (PFK/FBPases) that catalyze both the synthesis and degradation of β-D-fructose 2,6-bisphosphate due to two independent catalytic domains in a single polypeptide chain. The kinase domain is localized within the amino-terminal part of the enzyme, and the bisphosphatase domain is in the carboxy-terminal region [PMID 16839880].TIGAR, a novel p53-inducible protein, only catalyzes the dephosphorylation of β-D-fructose 2,6-bisphosphate. In fungi two different enzymes catalyze the two functions. It has been suggested that the primary role of the enzyme is protection against oxidative stress [PMID 16839880]. It increases flux through gluconeogenesis, which increases the isomerization of β-D-fructofuranose 6-phosphate to D-glucopyranose 6-phosphate. The latter metabolite is diverted into the pentose phosphate pathway resulting in the generation of NADPH required for glutathione-peroxide redox reactions and glutathione-glutaredoxin redox reactions and production of glutathione, an important anti-oxidant.
